Sema4D induced cell migration and growth-cone collapse

Organism: Mus musculus
Source: Reactome R-MMU-416572

Inferred computationally, by protein orthology, from the curated human pathway; names of forms and residue numbers follow that pathway's proteins.

PMID: 15210733, 15818466, 18374575, 12220504

Part of: Sema4D in semaphorin signaling

Steps, following the curated links (steps without a link are placed after those that make their inputs):

(1) SEMA4D interacts with Plexin-B1:ErbB2
Inputs: Plexin-B1:ErbB2 [plasma membrane] + ATP [cytosol] + SEMA4D dimer [plasma membrane]
Outputs: ADP [cytosol] + SEMA4D:ERBB2:p-Y-PLXNB1 [plasma membrane]
Enzyme or catalyst: Plexin-B1:ErbB2 [plasma membrane], protein tyrosine kinase activity (active unit: ERBB2) (EC 2.7.10.2)
Where:
  Plexin-B1:ErbB2 = complex of PLXNB1, ERBB2
  SEMA4D dimer = complex of 2 SEMA4D
  SEMA4D:ERBB2:p-Y-PLXNB1 = complex of ERBB2:p-Y-PLXNB1, SEMA4D dimer
  ERBB2:p-Y-PLXNB1 = complex of ERBB2, phospho-Plxnb1
  phospho-Plxnb1: with O4'-phospho-L-tyrosine
PMID: 18025083, 15210733
Leads to: step 2

(2) LARG and PDZ-RhoGEF binds to Plexin-B1
Inputs: ARHGEF11,ARHGEF12 [cytosol] + SEMA4D:ERBB2:p-Y-PLXNB1:RND1 [plasma membrane]
Outputs: SEMA4D:ERBB2:p-Y-PLXNB1:RND1:ARHGEF11,ARHGEF12 [plasma membrane]
Where:
  ARHGEF11,ARHGEF12 = any of Arhgef11, Arhgef12
  SEMA4D:ERBB2:p-Y-PLXNB1:RND1 = complex of RND1, SEMA4D:ERBB2:p-Y-PLXNB1
  SEMA4D:ERBB2:p-Y-PLXNB1:RND1:ARHGEF11,ARHGEF12 = complex of ARHGEF11,ARHGEF12, SEMA4D:ERBB2:p-Y-PLXNB1:RND1
PMID: 12730235, 15210733, 12196628, 12220504
Leads to: step 3

(3) Activation of Rho by LARG and PDZ-RhoGEF
Inputs: RhoA,B,C:GDP [plasma membrane] + GTP [cytosol]
Outputs: GDP [cytosol] + RhoA,B,C:GTP [plasma membrane]
Enzyme or catalyst: SEMA4D:ERBB2:p-Y-PLXNB1:RND1:ARHGEF11,ARHGEF12 [plasma membrane], guanyl-nucleotide exchange factor activity (active unit: ARHGEF11,ARHGEF12)
Where:
  RhoA,B,C:GDP = complex of GDP, Rhoa,b,c
  Rhoa,b,c = any of Rhoa, Rhob, Rhoc
  RhoA,B,C:GTP = complex of Rhoa,b,c, GTP
PMID: 12730235, 15210733, 12220504
Leads to: step 4

(4) ROCK activation by RHO
Inputs: ROCK1,ROCK2 [cytosol] + RhoA,B,C:GTP [plasma membrane]
Outputs: Activated ROCK:RhoA/B/C:GTP [plasma membrane]
Inhibitors (-): ROCK1,ROCK2:ROCKi [cytosol]
Where:
  ROCK1,ROCK2 = any of ROCK1, ROCK2
  Activated ROCK:RhoA/B/C:GTP = complex of ROCK1,ROCK2, RhoA,B,C:GTP
  ROCK1,ROCK2:ROCKi = complex of ROCKi, ROCK1,ROCK2
  ROCKi = any of ripasudil, netarsudil
  ripasudil = ripasudil [Guide to Pharmacology:10423]
  netarsudil = netarsudil [Guide to Pharmacology:9322]
PMID: 15699075, 12778124, 11283606, 11294240, 9920927, 8617235, 8816443
Follows, from another pathway: VAV2 is a GEF for Rho/Rac family kinases (in GPVI-mediated activation cascade); VAV3 is a GEF for Rho/Rac family kinases (in GPVI-mediated activation cascade); GEFs activate RhoA,B,C (in G alpha (12/13) signalling events)

(5) ROCK1,2 bind ROCKi
Inputs: ROCKi + ROCK1,ROCK2
Outputs: ROCK1,ROCK2:ROCKi
Takes place in: cytosol
PMID: 30007591, 27072905, 25414122

Participating genes (11): Arhgef11, Arhgef12, Erbb2, Plxnb1, Rhoa, Rhob, Rhoc, Rnd1, Rock1, Rock2, Sema4d